One subsystem of AGORA2 Propionibacterium propionicum F0230a, a genome-scale metabolic model of Propionibacterium propionicum F0230a, version 2.01: 13 reactions and 12 genes.
Reactions are grouped by the subsystem they have in other AGORA2 strains.

1. 3-aminobutyryl-CoA ammonia-lyase, EC 4.3.1.14
   L-3-Aminobutyryl-CoA + H+ => crotonoyl-CoA(4-) + Ammonium  (cytoplasm)
   Genes: g.27741.CDS.767
   MetaNetX MNXR93777

2. 4-hydroxy-tetrahydrodipicolinate synthase
   L-Aspartate 4-semialdehyde + Pyruvate <=> 4-hydroxy-tetrahydrodipicolinate + H2O + H+  (cytoplasm)
   Genes: 767029.3.1154.peg

3. 4-hydroxy-tetrahydrodipicolinate reductase
   4-hydroxy-tetrahydrodipicolinate + H+ + NADH <=> H2O + NAD+ + 2,3,4,5-Tetrahydrodipicolinate  (cytoplasm)
   Genes: 767029.3.1250.peg

4. L,L-diaminopimelate aminotransferase (irreversible)
   L-glutamate + H2O + H+ + 2,3,4,5-Tetrahydrodipicolinate => LL-2,6-Diaminoheptanedioate + 2-Oxoglutarate  (cytoplasm)
   Genes: 767029.3.2647.peg

5. diaminopimelate epimerase, EC 5.1.1.7
   LL-2,6-Diaminoheptanedioate <=> meso-2,6-Diaminoheptanedioate  (cytoplasm)
   Genes: g.27741.CDS.1012
   MetaNetX MNXR1432

6. diaminopimelate decarboxylase, EC 4.1.1.20
   meso-2,6-Diaminoheptanedioate + H+ => CO2 + L-lysine  (cytoplasm)
   Genes: g.27741.CDS.1480
   MetaNetX MNXR1430

7. Acetyl-L,L-diaminopimelate aminotransferase, EC 2.6.1.-
   2-Oxoglutarate + N6-Acetyl-LL-2,6-diaminoheptanedioate <=> N Acetyl L 2 amino 6 oxopimelate + L-glutamate  (cytoplasm)
   Genes: 767029.3.2460.peg
   MetaNetX MNXR36038

8. succinyldiaminopimelate transaminase, EC 2.6.1.17
   2-Oxoglutarate + N-Succinyl-LL-2,6-diaminoheptanedioate <=> L-glutamate + N-Succinyl-2-L-amino-6-oxoheptanedioate  (cytoplasm)
   Genes: 767029.3.1142_9.peg
   MetaNetX MNXR32377

9. Dihydrodipicolinate reductase (NADPH), reversible, EC 1.3.1.26
   2,3-Dihydrodipicolinate + H+ + NADPH <=> NADP+ + 2,3,4,5-Tetrahydrodipicolinate  (cytoplasm)

10. tetrahydrodipicolinate succinylase, EC 2.3.1.117
   H2O + Succinyl-CoA + 2,3,4,5-Tetrahydrodipicolinate => CoA + N-Succinyl-2-L-amino-6-oxoheptanedioate  (cytoplasm)
   Genes: 767029.3.1145.peg
   MetaNetX MNXR5036

11. Lysine biosynthesis AAA pathway 2/AcetylCoA to Lysine
   N2-Acetyl-L-aminoadipyl-delta-phosphate + NADPH => N2-Acetyl-L-aminoadipate semialdehyde + NADP+ + phosphate  (cytoplasm)
   Genes: g.27741.CDS.352
   MetaNetX MNXR22677

12. N-acetyl-L,L-diaminopimelate deacetylase irreversible
   H2O + N6-Acetyl-LL-2,6-diaminoheptanedioate => LL-2,6-Diaminoheptanedioate + Acetate  (cytoplasm)
   Genes: 767029.3.1343_17.peg

13. succinyl-diaminopimelate desuccinylase, EC 3.5.1.18
   H2O + N-Succinyl-LL-2,6-diaminoheptanedioate => LL-2,6-Diaminoheptanedioate + Succinate  (cytoplasm)
   Genes: 767029.3.1146.peg
   MetaNetX MNXR4792

Genes: 767029.3.2647.peg, g.27741.CDS.767, 767029.3.1250.peg, 767029.3.1154.peg, g.27741.CDS.352, 767029.3.2460.peg, 767029.3.1343_17.peg, g.27741.CDS.1480, g.27741.CDS.1012, 767029.3.1146.peg, 767029.3.1142_9.peg, 767029.3.1145.peg

Subsystem: Lysine metabolism